DTDP-L-rhamnose biosynthesis in Alishewanella aestuarii B11

Class: Carbohydrate biosynthesis. Proteins placed by automatic annotation (unreviewed entries).

Member: dTDP-4-dehydrorhamnose 3,5-epimerase (EC 5.1.3.13). Genes: AEST_13910 (J1Q3S9)
  dTDP-4-dehydro-6-deoxy-alpha-D-glucose = dTDP-4-dehydro-beta-L-rhamnose [RHEA:16969]
